Organism: Diplodia corticola. Proteins placed by automatic annotation (unreviewed entries).

Other members. Genes: BKCO1_500085 (A0A1J9RDD3)

Pathway: biotin biosynthesis (cofactor biosynthesis) in Diplodia corticola.
